# Protein biosynthesis > ribosome biogenesis > large ribosomal subunit (LSU) > LSU processome > 60S ribosomal subunit cytoplasmic maturation > ribosome assembly GTPase (LSG1)

Organism: Petunia axillaris
Source: MapMan bin assignment (PLAZA 5.0)

Genes assigned to this bin (1):
- Peaxi162Scf00429g00122

Identifier: 17.1.2.2.3.1
Parent bin: Protein biosynthesis > ribosome biogenesis > large ribosomal subunit (LSU) > LSU processome > 60S ribosomal subunit cytoplasmic maturation
